Organism: Prunus mume
Source: PlantRegMap
Method: promoter motif matches that lie in conserved elements or pass the FunTFBS conservation filter

Targets with a functional binding site (FunTFBS) (32):
LOC103319564, LOC103320833, LOC103321100, LOC103322011, LOC103322934, LOC103322960, LOC103323512, LOC103324555, LOC103324897, LOC103325542, LOC103326162, LOC103327049, LOC103327916, LOC103329558, LOC103330007, LOC103331439, LOC103332210, LOC103332291, LOC103332626, LOC103334056, LOC103334071, LOC103334827, LOC103335705, LOC103337598, LOC103337741,
LOC103337782, LOC103338022, LOC103341185, LOC103341575, LOC103343626, LOC103344492, LOC107881174

Targets with a motif in a conserved element (215):
LOC103325043, LOC103339394, LOC103340132, LOC103334171, LOC103341909, LOC103319567, LOC103318574, LOC103338113, LOC103318581, LOC103326007, LOC103322883, LOC103335727, LOC103336552, LOC103333000, LOC103324215, LOC103322628, LOC103326786, LOC103334218, LOC103326112, LOC103340452, LOC103329242, LOC103342205, LOC103328473, LOC103320024, LOC103320423,
LOC103338019, LOC103341461, LOC103341087, LOC103330172, LOC103322970, LOC103338286, LOC103325101, LOC103325069, LOC103340953, LOC103326005, LOC103341764, LOC103323245, LOC103318607, LOC103332602, LOC103328656, LOC103330181, LOC103334424, LOC103328728, LOC103331975, LOC103337224, LOC103342315, LOC103333145, LOC103344552, LOC103342309, LOC103337785,
LOC103327008, LOC103333738, LOC103336720, LOC103340926, LOC103323002, LOC103325193, LOC103331910, LOC103337399, LOC103322254, LOC103338573, LOC103320743, TRNAN-GUU, LOC103340058, LOC103322550, LOC103325490, LOC103332955, LOC103337375, LOC103321612, LOC103339397, LOC103320145, LOC103334824, LOC103341289, LOC103332908, LOC103327233, LOC103324947,
LOC103325178, LOC103322868, LOC103321110, LOC103318668, LOC103331923, LOC103337642, LOC103340783, LOC103338439, LOC103334829, LOC103341368, LOC103324711, LOC103320180, LOC103320253, LOC103336661, LOC103321725, LOC103327822, LOC103319822, LOC103334269, LOC103320068, LOC103337247, LOC103324976, LOC103333434, LOC103339435, LOC103333262, LOC103319413,
LOC103320649, LOC103332271, LOC103344380, LOC103337788, LOC103334691, LOC103320885, LOC103332052, LOC103332889, LOC103318580, LOC103320331, LOC103337789, LOC103332883, LOC103324186, LOC103338334, LOC103337095, LOC103322381, LOC103319641, LOC103324193, LOC103333211, LOC103343012, LOC103324280, LOC103332195, LOC103341763, LOC103323346, LOC103320280,
LOC103323496, LOC103343011, LOC103339612, LOC107880743, LOC103337450, LOC103321857, LOC103341031, TRNAF-GAA, LOC103324069, LOC103331921, LOC103330841, LOC103341224, LOC103333335, LOC103337940, LOC103320169, LOC103324654, LOC103320302, LOC103331869, LOC103320868, LOC103333438, LOC103327991, LOC103333589, LOC103337209, LOC103318539, LOC103330109,
LOC103336495, LOC103336677, LOC103326246, LOC103336413, LOC103319303, LOC103341157, LOC103321969, LOC103338191, LOC103322153, LOC103324129, LOC103318642, LOC103330110, LOC103340319, LOC103324071, LOC103320946, LOC103340682, LOC103322959, LOC103329806, LOC103319772, LOC103322512, LOC103329803, LOC103325034, LOC103319874, LOC103343605, LOC103322726,
LOC103321726, LOC103320082, LOC103325168, LOC103339442, LOC103336674, LOC103325968, LOC103328130, LOC103342808, LOC103337654, LOC103339989, LOC103338069, LOC103339871, LOC103320943, LOC103329347, LOC103327007, LOC103333461, LOC103324958, LOC103328290, LOC103338623, LOC103337658, LOC103319919, LOC103320967, LOC103323495, LOC103321958, LOC103340912,
LOC103334678, LOC103340965, LOC103341957, LOC103330342, LOC103320650, LOC103340243, LOC103337531, LOC103322324, LOC103325843, LOC103338344, LOC103342108, LOC103329541, LOC103323193, LOC103344630, LOC103323247

Regulon: LOC103338286 targets
